Chromatin organisation > histone chaperone activities > histone chaperone (NASP)
Digitaria exilis, MapMan bin assignment (PLAZA 5.0)

Identifier: 12.2.5
Parent bin: Chromatin organisation > histone chaperone activities

Genes assigned to this bin (2):
- DexiUA01G0019180
- Dexi2B01G0001740
